MapMan bin: Protein biosynthesis > ribosome biogenesis > large ribosomal subunit (LSU) > LSU proteome > component *(uL11)
Species: Solanum tuberosum
Database: MapMan bin assignment (Mercator4 v7, UniTato)
Identifier: 17.1.2.1.10
Parent bin: Protein biosynthesis > ribosome biogenesis > large ribosomal subunit (LSU) > LSU proteome

Genes assigned to this bin (3):
- Soltu.DM.11G019880
- Soltu.DM.11G023030
- Soltu.DM.06G030560
